Organism: Octopus sinensis. Proteins placed by automatic annotation (unreviewed entries).

Sub-pathway: UDP-alpha-D-glucuronate from UDP-alpha-D-glucose
Step 1 of 1: UDP-glucose 6-dehydrogenase (EC 1.1.1.22). Genes: LOC115214112 (A0A6P7SL57)
  UDP-alpha-D-glucose + 2 NAD(+) + H2O = UDP-alpha-D-glucuronate + 2 NADH + 3 H(+) [RHEA:23596]

Pathway: UDP-alpha-D-glucuronate biosynthesis (nucleotide-sugar biosynthesis) in Octopus sinensis.
